AGORA2 Anaeroplasma bactoclasticum ATCC 27112: Purine synthesis
Organism: Anaeroplasma bactoclasticum ATCC 27112
11 reactions and 11 genes.

reaction | equation | compartment | EC | gene rule | PMID
ADSL1r: adenylsuccinate lyase | N6-(1,2-Dicarboxyethyl)-AMP <=> AMP + Fumarate | cytosol | 4.3.2.2 | Anaeroplasma_bactoclasticum_ATCC_27112__.RAST.CDS.181 | -
ADSL2r: adenylosuccinate lyase | (S)-2-[5-Amino-1-(5-phospho-D-ribosyl)imidazole-4-carboxamido]succinate <=> 5-Amino-1-(5-Phospho-D-ribosyl)imidazole-4-carboxamide + Fumarate | cytosol | 4.3.2.2 | Anaeroplasma_bactoclasticum_ATCC_27112__.RAST.CDS.181 | -
AICART: Phosphoribosylaminoimidazolecarboxamide Formyltransferase | 10-Formyltetrahydrofolate + 5-Amino-1-(5-Phospho-D-ribosyl)imidazole-4-carboxamide <=> 5-Formamido-1-(5-phospho-D-ribosyl)imidazole-4-carboxamide + 5,6,7,8-Tetrahydrofolate | cytosol | 2.1.2.3 | Anaeroplasma_bactoclasticum_ATCC_27112__.RAST.CDS.178 and Anaeroplasma_bactoclasticum_ATCC_27112__.RAST.CDS.178 | -
IMPC: IMP Cyclohydrolase | H2O + IMP <=> 5-Formamido-1-(5-phospho-D-ribosyl)imidazole-4-carboxamide | cytosol | 2.1.2.3, 3.5.4.10 | Anaeroplasma_bactoclasticum_ATCC_27112__.RAST.CDS.178 and Anaeroplasma_bactoclasticum_ATCC_27112__.RAST.CDS.178 | -
GLUPRT: Glutamine Phosphoribosyldiphosphate Amidotransferase | L-glutamine + H2O + 5-Phospho-alpha-D-ribose 1-diphosphate => L-glutamate + Diphosphate + 5-Phospho-beta-D-ribosylamine | cytosol | 2.4.2.14 | Anaeroplasma_bactoclasticum_ATCC_27112__.RAST.CDS.175 or Anaeroplasma_bactoclasticum_ATCC_27112__.RAST.CDS.24 | -
PRAGS: phosphoribosylglycinamide synthetase | ATP + Glycine + 5-Phospho-beta-D-ribosylamine => ADP + N1-(5-Phospho-D-ribosyl)glycinamide + H+ + phosphate | cytosol | 6.3.4.13 | Anaeroplasma_bactoclasticum_ATCC_27112__.RAST.CDS.179 | -
GARFTi: phosphoribosylglycinamide formyltransferase, irreversible | 10-Formyltetrahydrofolate + N1-(5-Phospho-D-ribosyl)glycinamide => N2-Formyl-N1-(5-phospho-D-ribosyl)glycinamide + H+ + 5,6,7,8-Tetrahydrofolate | cytosol | 2.1.2.2 | Anaeroplasma_bactoclasticum_ATCC_27112__.RAST.CDS.177 | -
PRFGS: Phosphoribosylformylglycinamidine Synthase | ATP + N2-Formyl-N1-(5-phospho-D-ribosyl)glycinamide + L-glutamine + H2O => ADP + 2-(Formamido)-N1-(5-phospho-D-ribosyl)acetamidine + L-glutamate + H+ + phosphate | cytosol | 6.3.5.3 | Anaeroplasma_bactoclasticum_ATCC_27112__.RAST.CDS.173 and Anaeroplasma_bactoclasticum_ATCC_27112__.RAST.CDS.173 and unknown gene | -
PRAIS: phosphoribosylaminoimidazole synthase | ATP + 2-(Formamido)-N1-(5-phospho-D-ribosyl)acetamidine => ADP + 5-amino-1-(5-phospho-D-ribosyl)imidazole + 2 H+ + phosphate | cytosol | 6.3.3.1 | Anaeroplasma_bactoclasticum_ATCC_27112__.RAST.CDS.176 | -
AIRC4: Phosphoribosylaminoimidazole carboxylase | 5-amino-1-(5-phospho-D-ribosyl)imidazole + ATP + Bicarbonate => 5-amino-1-(5-phospho-D-ribosyl)imidazole-4-carboxylate + ADP + H+ + phosphate | cytosol | 4.1.1.21 | Anaeroplasma_bactoclasticum_ATCC_27112__.RAST.CDS.172 and Anaeroplasma_bactoclasticum_ATCC_27112__.RAST.CDS.1677 | -
PRASCSi: phosphoribosylaminoimidazolesuccinocarboxamide synthase | 5-amino-1-(5-phospho-D-ribosyl)imidazole-4-carboxylate + L-aspartate + ATP => (S)-2-[5-Amino-1-(5-phospho-D-ribosyl)imidazole-4-carboxamido]succinate + ADP + H+ + phosphate | cytosol | 6.3.2.6 | Anaeroplasma_bactoclasticum_ATCC_27112__.RAST.CDS.174 | -